Organism: Bos taurus

Receptors in cell-cell communication lists:
1. [this ligand]: listed by ConnectomeDB2025; inferred from the human pair; PMID 25171406, 20679223, 35253643

Ligand: PCDHGC3